Protoporphyrin-IX biosynthesis in Brucella daejeonensis

Class: Porphyrin-containing compound metabolism. Proteins placed by automatic annotation (unreviewed entries).

Sub-pathway: 5-aminolevulinate from glycine
Step 1 of 1: 5-aminolevulinate synthase (EC 2.3.1.37). Genes: FHS76_002209 (A0A7W9EN23)
  succinyl-CoA + glycine + H(+) = 5-aminolevulinate + CO2 + CoA [RHEA:12921]

Sub-pathway: coproporphyrinogen-III from 5-aminolevulinate
Step 1 of 4: porphobilinogen synthase (EC 4.2.1.24). Genes: FHS76_001277 (A0A7W9AVT0)
  2 5-aminolevulinate = porphobilinogen + 2 H2O + H(+) [RHEA:24064]
Step 2 of 4: hydroxymethylbilane synthase (EC 2.5.1.61). Genes: hemC (FHS76_000411, A0A7W9EJT8)
  4 porphobilinogen + H2O = hydroxymethylbilane + 4 NH4(+) [RHEA:13185]
Step 3 of 4: uroporphyrinogen-III synthase (EC 4.2.1.75). Genes: FHS76_000412 (A0A7W9EJT4)
  hydroxymethylbilane = uroporphyrinogen III + H2O [RHEA:18965]
Step 4 of 4: uroporphyrinogen decarboxylase (EC 4.1.1.37). Genes: hemE (FHS76_000312, A0A7W9AUC7)
  uroporphyrinogen III + 4 H(+) = coproporphyrinogen III + 4 CO2 [RHEA:19865]

Sub-pathway: protoporphyrinogen-IX from coproporphyrinogen-III (AdoMet route)
Step 1 of 1: coproporphyrinogen dehydrogenase (EC 1.3.98.3). Genes: FHS76_000578 (A0A7W9AUB8), FHS76_001178 (A0A7W9AVF4)
  coproporphyrinogen III + 2 S-adenosyl-L-methionine = protoporphyrinogen IX + 2 5'-deoxyadenosine + 2 L-methionine + 2 CO2 [RHEA:15425]

Sub-pathway: protoporphyrinogen-IX from coproporphyrinogen-III (O2 route)
Step 1 of 1: coproporphyrinogen oxidase (EC 1.3.3.3). Genes: hemF (FHS76_002433, A0A7W9AXQ5)
  coproporphyrinogen III + O2 + 2 H(+) = protoporphyrinogen IX + 2 CO2 + 2 H2O [RHEA:18257]

Sub-pathway: protoporphyrin-IX from protoporphyrinogen-IX
Step 1 of 1. Genes: FHS76_000313 (A0A7W9ATT5)
  protoporphyrinogen IX + 3 A = protoporphyrin IX + 3 AH2 [RHEA:62000]
